L-lysine biosynthesis via DAP pathway in Hungatella hathewayi WAL-18680

Class: Amino-acid biosynthesis. Proteins placed by automatic annotation (unreviewed entries).

Sub-pathway: (S)-tetrahydrodipicolinate from L-aspartate
Step 1 of 4: aspartate kinase (EC 2.7.2.4). Genes: HMPREF9473_03121 (G5IHZ3), HMPREF9473_04201 (G5IL23)
  L-aspartate + ATP = 4-phospho-L-aspartate + ADP [RHEA:23776]
Step 3 of 4: 4-hydroxy-tetrahydrodipicolinate synthase (EC 4.3.3.7). Genes: dapA (HMPREF9473_02070, G5IEZ3)
  L-aspartate 4-semialdehyde + pyruvate = (2S,4S)-4-hydroxy-2,3,4,5-tetrahydrodipicolinate + H2O + H(+) [RHEA:34171]

Sub-pathway: DL-2,6-diaminopimelate from (S)-tetrahydrodipicolinate
Step 1 of 1: diaminopimelate dehydrogenase (EC 1.4.1.16). Genes: HMPREF9473_02682 (G5IGQ4)
  meso-2,6-diaminopimelate + NADP(+) + H2O = (S)-2-amino-6-oxoheptanedioate + NH4(+) + NADPH + H(+) [RHEA:13561]

Sub-pathway: LL-2,6-diaminopimelate from (S)-tetrahydrodipicolinate (aminotransferase route)
Step 1 of 1: LL-diaminopimelate aminotransferase (EC 2.6.1.83). Genes: dapL (HMPREF9473_01520, G5IDE3)
  (2S,6S)-2,6-diaminopimelate + 2-oxoglutarate = (S)-2,3,4,5-tetrahydrodipicolinate + L-glutamate + H2O + H(+) [RHEA:23988]

Sub-pathway: DL-2,6-diaminopimelate from LL-2,6-diaminopimelate
Step 1 of 1: diaminopimelate epimerase (EC 5.1.1.7). Genes: dapF (HMPREF9473_01513, G5IDD6), dapF (HMPREF9473_01519, G5IDE2)
  (2S,6S)-2,6-diaminopimelate = meso-2,6-diaminopimelate [RHEA:15393]
